Organism: Ralstonia insidiosa. Proteins placed by automatic annotation (unreviewed entries).

Member: UDP-N-acetylglucosamine diphosphorylase (EC 2.7.7.23); glucosamine-1-phosphate N-acetyltransferase (EC 2.3.1.157). Genes: glmU (A9Y76_00450, A0A191ZSG6)
  N-acetyl-alpha-D-glucosamine 1-phosphate + UTP + H(+) = UDP-N-acetyl-alpha-D-glucosamine + diphosphate [RHEA:13509]
  alpha-D-glucosamine 1-phosphate + acetyl-CoA = N-acetyl-alpha-D-glucosamine 1-phosphate + CoA + H(+) [RHEA:13725]
Member: UDP-3-O-(3-hydroxymyristoyl)glucosamine N-acyltransferase (EC 2.3.1.191). Genes: lpxD (A9Y76_08645, A0A191ZWT7)
  a UDP-3-O-[(3R)-3-hydroxyacyl]-alpha-D-glucosamine + a (3R)-hydroxyacyl-[ACP] = a UDP-2-N,3-O-bis[(3R)-3-hydroxyacyl]-alpha-D-glucosamine + holo-[ACP] + H(+) [RHEA:53836]
Member: lipid-A-disaccharide synthase (EC 2.4.1.182). Genes: lpxB (A9Y76_08630, A0A192A2D7)
  a lipid X + a UDP-2-N,3-O-bis[(3R)-3-hydroxyacyl]-alpha-D-glucosamine = a lipid A disaccharide + UDP + H(+) [RHEA:67828]

Pathway: LPS lipid A biosynthesis (bacterial outer membrane biogenesis) in Ralstonia insidiosa.
